Organism: Xenorhabdus japonica. Proteins placed by automatic annotation (unreviewed entries).

Member. Genes: SAMN05421579_1215 (A0A1I5BQE6)
  apo-[aryl-carrier protein] + CoA = holo-[aryl-carrier protein] + adenosine 3',5'-bisphosphate + H(+) [RHEA:48404]
  apo-[peptidyl-carrier protein] + CoA = holo-[peptidyl-carrier protein] + adenosine 3',5'-bisphosphate + H(+) [RHEA:46228]

Pathway: enterobactin biosynthesis (siderophore biosynthesis) in Xenorhabdus japonica.
